A KEGG organism pathway
Organism: Gallus gallus (chicken) (Eukaryotes > Animals > Birds > Galliformes)
Projected from a reference pathway through KEGG orthologs, so not all of it need apply to this organism.

Interactions and regulation (reference wiring, genes placed by orthology)
  Key: -> activation, -| inhibition, => induced expression, =| repressed expression, --- binding, -+- dissociation, ..> indirect effect, -/- lost interaction, ... state change.
  CD80 -> CD28; CTLA4; CD274
  CD86 -> CD28; CTLA4
  ICOSLG -> ICOS; CD28; CTLA4
  VSIR -> IGSF11
  CD274 -> CD80
  MHCY10 group (MHCY10, MHCY58, MHCY37, MHCY13, MHCY65, MHCY11, BF2, MHCY38, MHCY3, BF1) -> CD8A group (CD8A, CD8B, 100858172 [CD8A], 107053306 [CD8A], 112529934 [CD8A], 422924 [CD8A]); 770074 [TRAV]
  MHCY2B2 group (MHCY2B2, BLB1, DMB2, DMA, BLA, BLB2, MHCY2B1, MHCY2B6P, beta [MHC2]) -> CD4; 770074 [TRAV]
  CD274 -> PDCD1
  CD40 --- CD40LG
  PDCD1LG2 -> PDCD1
  ALCAM --- CD6
  CD40LG -> CD40
  CD28 -> CD80
  ITGB2 -> CD226

Genes
  CD2 (768858): T-cell surface antigen CD2 [K06449]
  VSIR (769500): V-type immunoglobulin domain-containing suppressor of T-cell activation [K23268]
  IGSF11 (418346): immunoglobulin superfamily member 11 precursor [K06791]
  CD80 (768950): T-lymphocyte activation antigen CD80 precursor [K05412]
  CD274 (427224): programmed cell death 1 ligand 1 isoform X1 [K06745]
  CD28 (396249): T-cell-specific surface glycoprotein CD28 homolog precursor [K06470]
  CD86 (427944): T-lymphocyte activation antigen CD86 precursor [K05413]
  CTLA4 (424106): cytotoxic T-lymphocyte protein 4 precursor [K06538]
  ICOSLG (395968): ICOS ligand precursor [K06710]
  ICOS (424105): inducible T-cell costimulator precursor [K06713]
  MHCY2B2 (425256): class II histocompatibility antigen, B-L beta chain isoform X1 [K06752]
  BLB1 (693256): Major histocompatibility complex class II beta chain BLB1, (similar to HLA class II, [K06752]
  beta: chain) precursor [K06752]
  DMB2 (417051): major histocompatibility complex, class II, DM beta 2 precursor [K06752]
  DMA (417050): MHCDMA; [K06752]
  BLA (430189): B-LA precursor [K06752]
  BLB2 (101747454): uncharacterized protein LOC101747454 precursor [K06752]
  MHCY2B1 (101748499): class II histocompatibility antigen, B-L beta chain-like isoform X1 [K06752]
  MHCY2B6P (107057103): class II histocompatibility antigen, B-L beta chain-like [K06752]
  770074: uncharacterized protein LOC770074 [K10784]
  CD4 (395362): T-cell surface glycoprotein CD4 precursor [K06454]
  MHCY10 (417057): class I histocompatibility antigen, F10 alpha chain [K06751]
  MHCY58 (417067): class I histocompatibility antigen, F10 alpha chain-like isoform X1 [K06751]
  MHCY37 (100859134): class I histocompatibility antigen, F10 alpha chain [K06751]
  MHCY13 (100859374): class I histocompatibility antigen, F10 alpha chain isoform X1 [K06751]
  MHCY65 (107049124): class I histocompatibility antigen, F10 alpha chain-like isoform X1 [K06751]
  MHCY11 (107050538): class I histocompatibility antigen, F10 alpha chain-like isoform X2 [K06751]
  BF2 (425389): Major histocompatibility complex class I antigen BF2 precursor [K06751]
  MHCY38 (427746): MHC class I antigen YF5 precursor [K06751]
  MHCY3 (430600): class I histocompatibility antigen, F10 alpha chain-like [K06751]
  BF1 (693260): MHC BF1 class I precursor [K06751]
  CD8A (403158): T-cell surface glycoprotein CD8 alpha chain precursor [K06458]
  100858172: T-cell surface glycoprotein CD8 alpha chain-like [K06458]
  107053306: T-cell surface glycoprotein CD8 alpha chain-like [K06458]
  112529934: T-cell surface glycoprotein CD8 alpha chain-like isoform X2 [K06458]
  422924: T-cell surface glycoprotein CD8 alpha chain isoform X3 [K06458]
  CD8B (396175): T-cell surface glycoprotein CD8 beta chain precursor [K06459]
  PDCD1LG2 (427225): programmed cell death 1 ligand 1 isoform X2 [K06708]
  CD276 (415315): CD276 antigen precursor [K06746]
  VTCN1 (101752024): LOW QUALITY PROTEIN: V-set domain-containing T-cell activation inhibitor 1 [K06747]
  PDCD1 (424913): programmed cell death protein 1 [K06744]
  CD40 (395385): tumor necrosis factor receptor superfamily member 5 precursor [K03160]
  CD40LG (395485): CD40 ligand [K03161]
  ALCAM (396092): CD166 antigen precursor [K06547]
  CD6 (101748655): T-cell differentiation antigen CD6 isoform X1 [K06456]
  CD226 (772097): CD226 antigen isoform X3 [K06567]
  ITGB2 (396181): integrin beta-2 precursor [K06464]
  PTPRC (386580): receptor-type tyrosine-protein phosphatase [K06478; EC 3.1.3.48]

Name of this pathway: Cell adhesion molecules - Gallus gallus (chicken)
KEGG pathway gga04514
Class: Environmental Information Processing > Signaling molecules and interaction

Cell adhesion molecules (CAMs) are (glyco)proteins expressed on the cell surface and play a critical role in a wide array of biologic processes that include hemostasis, the immune response, inflammation, embryogenesis, and development of neuronal tissue. There are four main groups: the integrin family, the immunoglobulin superfamily, selectins, and cadherins. Membrane proteins that mediate immune cell–cell interactions fall into different categories, namely those involved in antigen recognition, costimulation and cellular adhesion. Furthermore cell-cell adhesions are important for brain morphology and highly coordinated brain functions such as memory and learning. During early development of the nervous system, neurons elongate their axons towards their targets and establish and maintain synapses through formation of cell-cell adhesions. Cell-cell adhesions also underpin axon-axon contacts and link neurons with supporting schwann cells and oligodendrocytes.
